Chromatin organisation > histone modifications > histone lysine methylation/demethylation > JmjC group histone demethylase activities > JMJD6-type histone demethylase
Chondrus crispus, MapMan bin assignment (Mercator4 X4, Ensembl Plants 39)

Identifier: 12.3.3.9.3
Parent bin: Chromatin organisation > histone modifications > histone lysine methylation/demethylation > JmjC group histone demethylase activities

Genes assigned to this bin (1):
- CHC_T00005164001 (hypothetical protein)
